DARS2: predicted functional interactions
Reactome functional interaction network. Organism: Homo sapiens.

- DARS2 has a predicted functional interaction (classifier score) with AARS2 (0.91), AIMP2 (0.92), DARS1 (0.91), IARS2 (0.88), KARS1 (0.95), LARS2 (0.88), MRPL12 (0.89), MRPS30 (0.89), MTIF2 (0.90), MTRF1L (0.89), NARS2 (0.93), QRSL1 (0.93), YARS1 (0.92), YARS2 (0.95).